L-tryptophan biosynthesis in Candidatus Blochmanniella pennsylvanica str. BPEN

Class: Amino-acid biosynthesis. Proteins placed by automatic annotation (unreviewed entries).

Sub-pathway: L-tryptophan from chorismate
Step 1 of 5: anthranilate synthase (EC 4.1.3.27). Genes: trpE (BPEN_438, Q492N8)
  chorismate + L-glutamine = anthranilate + pyruvate + L-glutamate + H(+) [RHEA:21732]
Step 4 of 5: indole-3-glycerol-phosphate synthase (EC 4.1.1.48); phosphoribosylanthranilate isomerase (EC 5.3.1.24). Genes: trpC (BPEN_441, Q492N7)
  1-(2-carboxyphenylamino)-1-deoxy-D-ribulose 5-phosphate + H(+) = (1S,2R)-1-C-(indol-3-yl)glycerol 3-phosphate + CO2 + H2O [RHEA:23476]
  N-(5-phospho-beta-D-ribosyl)anthranilate = 1-(2-carboxyphenylamino)-1-deoxy-D-ribulose 5-phosphate [RHEA:21540]
Step 5 of 5: tryptophan synthase (EC 4.2.1.20). Genes: trpA (BPEN_443, Q492N5)
  (1S,2R)-1-C-(indol-3-yl)glycerol 3-phosphate + L-serine = D-glyceraldehyde 3-phosphate + L-tryptophan + H2O [RHEA:10532]
